A KEGG organism pathway
Organism: Levilactobacillus zymae (Prokaryotes > Bacteria > Bacilli > Levilactobacillus)
Genes are placed on KEGG's reference pathway by orthology. The organism may not use every step.

Reactions
- L-Alanine <=> D-Alanine (R00401, EC 5.1.1.1). Catalysed by alanine racemase: LZ3411_0546.
- D-Alanine => D-Alanyl-D-alanine. ATP + 2 D-Alanine <=> ADP + Orthophosphate + D-Alanyl-D-alanine (R01150, EC 6.3.2.4). Catalysed by D-alanine-D-alanine ligase: LZ3411_1617.
- D-Alanine => O-D-Alanyl-poly(ribitol phosphate). ATP + D-Alanine + Poly(ribitol phosphate) <=> AMP + Diphosphate + O-D-Alanyl-poly(ribitol phosphate) (R02718, EC 6.1.1.13). Catalysed by D-alanine--poly(phosphoribitol) ligase subunit 1: LZ3411_1096; D-alanine--poly(phosphoribitol) ligase subunit 2: LZ3411_1098.
- L-Aspartate <=> D-Aspartate (R00491, EC 5.1.1.13). Catalysed by aspartate racemase: LZ3411_0912.
- D-Glutamate => UDP-N-acetylmuramoyl-L-alanyl-D-glutamate. ATP + UDP-N-acetylmuramoyl-L-alanine + D-Glutamate <=> ADP + Orthophosphate + UDP-N-acetylmuramoyl-L-alanyl-D-glutamate (R02783, EC 6.3.2.9). Catalysed by UDP-N-acetylmuramoylalanine--D-glutamate ligase: LZ3411_0962.
- L-Glutamate <=> D-Glutamate (R00260, EC 5.1.1.3). Catalysed by glutamate racemase: LZ3411_0135, LZ3411_1564.
- LL-2,6-Diaminoheptanedioate <=> meso-2,6-Diaminoheptanedioate (R02735, EC 5.1.1.7). Catalysed by diaminopimelate epimerase: LZ3411_0535.
- meso-2,6-Diaminoheptanedioate => L-Lysine. meso-2,6-Diaminoheptanedioate <=> L-Lysine + CO2 (R00451, EC 4.1.1.20). Catalysed by diaminopimelate decarboxylase: LZ3411_0537.

This pathway is D-Amino acid metabolism - Levilactobacillus zymae.
KEGG pathway lzy00470
Class: Metabolism > Metabolism of other amino acids
